# T cell receptor signaling pathway - Panthera leo (lion)
KEGG pathway plez04660
Organism: Panthera leo (lion) (Eukaryotes > Animals > Mammals > Carnivora)
Genes are placed on KEGG's reference pathway by orthology. The organism may not use every step.
Class: Organismal Systems > Immune system

Interactions and regulation (reference wiring, genes placed by orthology):
* Key: -> activation, -| inhibition, => induced expression, =| repressed expression, --- binding, -+- dissociation, ..> indirect effect, -/- lost interaction, ... state change.
* PTPRC -> LCK; FYN (dephosphorylation)
* FYN -> LCK; 122215969 [ZAP70] (phosphorylation)
* LCK -> 122215969 [ZAP70] (phosphorylation)
* 122215969 [ZAP70] --- CD247; DLG1
* 122215969 [ZAP70] -> MAPK14 group (MAPK14, MAPK13, MAPK12, MAPK11); LAT; LCP2 (phosphorylation)
* CD247 --- FYN (phosphorylation)
* DLG1 --- MAPK14 group
* MAPK14 group -> NFATC2/NFATC1/NFATC3 (indirect effect)
* NFATC2/NFATC1/NFATC3 => IL2; IL4; IL5; IL10; IFNG; CSF2; TNF; CDK4
* LAT --- GRAP2
* GRAP2 --- LCP2
* CD4/CD8A/CD8B --- LCK
* CD3E --- FYN (phosphorylation)
* CBLB -| LCK; FYN (ubiquitination)
* CBLB -| 122215969 [ZAP70] (ubiquitination)
* NCK1 --- LCP2
* NCK1 -> PAK1 group (PAK1, PAK2, PAK5, PAK6) (phosphorylation)
* GRB2 --- LAT
* GRB2 -> SOS1/SOS2
* SOS1/SOS2 -> RASGRP1
* RASGRP1 -> HRAS/KRAS/NRAS
* HRAS/KRAS/NRAS ..> FOS/JUN
* HRAS/KRAS/NRAS -> RAF1
* RAF1 -> MAP2K1/MAP2K2 (phosphorylation)
* MAP2K1/MAP2K2 -> MAPK1/MAPK3 (phosphorylation)
* MAPK1/MAPK3 -> FOS/JUN (phosphorylation)
* FOS/JUN => IL2; IL4; IL5; IL10; IFNG; CSF2; TNF; CDK4
* ITK/TEC --- LCP2
* ITK/TEC -> VAV2/VAV1/VAV3; PLCG1 (phosphorylation)
* VAV2/VAV1/VAV3 --- LCP2
* VAV2/VAV1/VAV3 -> RHOA
* PLCG1 --- LCP2; LAT
* PLCG1 is linked to PRKCQ and RASGRP1 via Diacylglycerol
* PLCG1 -> D-myo-Inositol 1,4,5-trisphosphate
* PRKCQ -> MAP3K7
* PRKCQ -> CARD11 (phosphorylation)
* MAP3K7 -> IKBKB (phosphorylation)
* IKBKB phosphorylates NFKBIB/NFKBIA
* NFKBIB/NFKBIA -+- NFKB1/RELA
* NFKB1/RELA => IL2; IL4; IL5; IL10; IFNG; CSF2; TNF; CDK4
* Calcium cation -> PPP3CC group (PPP3CC, PPP3CA, PPP3R2, PPP3R1)
* PPP3CC group -> NFATC2/NFATC1/NFATC3 (dephosphorylation)
* PTPN6/PTPN11/122228097 [PTPN11] --- PDCD1; CTLA4
* PTPN6/PTPN11/122228097 [PTPN11] -| 122215969 [ZAP70]; CD247; PIK3CA group (PIK3CA, PIK3CD, PIK3CB, PIK3R2, PIK3R1, 122226940 [PIK3R1_2_3]) (dephosphorylation)
* PDCD1 -> PPP2CB group (PPP2CB, PPP2CA, PPP2R1B, PPP2R1A, PPP2R2D, PPP2R2A, PPP2R2C, PPP2R2B, PPP2R3B, PPP2R3C, PPP2R3A, PPP2R5B, PPP2R5A, PPP2R5D, PPP2R5E, PPP2R5C)
* PPP2CB group -| AKT2/AKT3/AKT1 (dephosphorylation)
* AKT2/AKT3/AKT1 -| GSK3B (phosphorylation)
* AKT2/AKT3/AKT1 -> MAP3K8 (phosphorylation)
* MAP3K8 -> MAP3K14 (phosphorylation)
* MAP3K14 -> the complex of IKBKB + CHUK (phosphorylation)
* GSK3B -| NFATC2/NFATC1/NFATC3 (phosphorylation)
* PIK3CA group is linked to AKT2/AKT3/AKT1 via Phosphatidylinositol-3,4,5-trisphosphate
* PIK3CA group is linked to PDPK1 (relation type not given)
* PDPK1 -> AKT2/AKT3/AKT1 (phosphorylation)
* BCL10 --- MAP3K7
* MAP2K7 -> MAP3K7; MAPK8/MAPK9/MAPK10 (phosphorylation)
* MAPK8/MAPK9/MAPK10 -> FOS/JUN (phosphorylation)
* ICOS -> PIK3CA group
* CD28 -> GRB2; PIK3CA group

Genes:
* PIK3CA (122198690): phosphatidylinositol-4,5-bisphosphate 3-kinase catalytic subunit alpha/beta/delta [K00922; EC 2.7.1.153]
* PIK3CD (122227659): phosphatidylinositol-4,5-bisphosphate 3-kinase catalytic subunit alpha/beta/delta [K00922; EC 2.7.1.153]
* PIK3CB (122229483): phosphatidylinositol-4,5-bisphosphate 3-kinase catalytic subunit alpha/beta/delta [K00922; EC 2.7.1.153]
* PLCG1 (122215535): phosphatidylinositol phospholipase C, gamma-1 [K01116; EC 3.1.4.11]
* CDK4 (122224752): cyclin-dependent kinase 4 [K02089; EC 2.7.11.22]
* NFKB1 (122218004): nuclear factor NF-kappa-B p105 subunit [K02580]
* NFKBIB (122207807): NF-kappa-B inhibitor beta [K02581]
* PIK3R2 (122214173): phosphoinositide-3-kinase regulatory subunit alpha/beta/delta [K02649]
* PIK3R1 (122220865): phosphoinositide-3-kinase regulatory subunit alpha/beta/delta [K02649]
* 122226940: phosphoinositide-3-kinase regulatory subunit alpha/beta/delta [K02649]
* HRAS (122199586): GTPase HRas [K02833]
* GSK3B (122229720): glycogen synthase kinase 3 beta [K03083; EC 2.7.11.26]
* SOS1 (122216393): son of sevenless [K03099]
* SOS2 (122222562): son of sevenless [K03099]
* TNF (122219685): tumor necrosis factor superfamily, member 2 [K03156]
* PPP2R1B (122201056): serine/threonine-protein phosphatase 2A regulatory subunit A [K03456]
* PPP2R1A (122209066): serine/threonine-protein phosphatase 2A regulatory subunit A [K03456]
* PPP3CC (122217532): serine/threonine-protein phosphatase 2B catalytic subunit [K04348; EC 3.1.3.16]
* PPP3CA (122218010): serine/threonine-protein phosphatase 2B catalytic subunit [K04348; EC 3.1.3.16]
* RASGRP1 (122222205): RAS guanyl-releasing protein 1 [K04350]
* PPP2R2D (122202650): serine/threonine-protein phosphatase 2A regulatory subunit B [K04354]
* PPP2R2A (122217500): serine/threonine-protein phosphatase 2A regulatory subunit B [K04354]
* PPP2R2C (122218640): serine/threonine-protein phosphatase 2A regulatory subunit B [K04354]
* PPP2R2B (122219806): serine/threonine-protein phosphatase 2A regulatory subunit B [K04354]
* GRB2 (122207289): growth factor receptor-bound protein 2 [K04364]
* RAF1 (122203952): RAF proto-oncogene serine/threonine-protein kinase [K04366; EC 2.7.11.1]
* MAP2K1 (122221892): mitogen-activated protein kinase kinase 1 [K04368; EC 2.7.12.2]
* MAP2K2 (122213780): mitogen-activated protein kinase kinase 2 [K04369; EC 2.7.12.2]
* MAPK1 (122203763): mitogen-activated protein kinase 1/3 [K04371; EC 2.7.11.24]
* MAPK3 (122209715): mitogen-activated protein kinase 1/3 [K04371; EC 2.7.11.24]
* FOS (122222954): proto-oncogene protein c-fos [K04379]
* PPP2CB (122217474): serine/threonine-protein phosphatase 2A catalytic subunit [K04382; EC 3.1.3.16]
* PPP2CA (122217718): serine/threonine-protein phosphatase 2A catalytic subunit [K04382; EC 3.1.3.16]
* PAK1 (122201082): p21-activated kinase 1 [K04409; EC 2.7.11.1]
* PAK2 (122229638): p21-activated kinase 2 [K04410; EC 2.7.11.1]
* MAP3K8 (122224013): mitogen-activated protein kinase kinase kinase 8 [K04415; EC 2.7.11.25]
* MAP3K7 (122220179): mitogen-activated protein kinase kinase kinase 7 [K04427; EC 2.7.11.25]
* MAP2K7 (122213878): mitogen-activated protein kinase kinase 7 [K04431; EC 2.7.12.2]
* MAPK8 (122202777): mitogen-activated protein kinase 8/9/10 (c-Jun N-terminal kinase) [K04440; EC 2.7.11.24]
* MAPK9 (122216097): mitogen-activated protein kinase 8/9/10 (c-Jun N-terminal kinase) [K04440; EC 2.7.11.24]
* MAPK10 (122218073): mitogen-activated protein kinase 8/9/10 (c-Jun N-terminal kinase) [K04440; EC 2.7.11.24]
* MAPK14 (122219824): p38 MAP kinase [K04441; EC 2.7.11.24]
* MAPK13 (122219827): p38 MAP kinase [K04441; EC 2.7.11.24]
* MAPK12 (122225290): p38 MAP kinase [K04441; EC 2.7.11.24]
* MAPK11 (122225291): p38 MAP kinase [K04441; EC 2.7.11.24]
* NFATC1 (122203218): nuclear factor of activated T-cells, cytoplasmic 1 [K04446]
* JUN (122227677): transcription factor AP-1 [K04448]
* AKT2 (122209105): RAC serine/threonine-protein kinase [K04456; EC 2.7.11.1]
* AKT3 (122212478): RAC serine/threonine-protein kinase [K04456; EC 2.7.11.1]
* AKT1 (122223188): RAC serine/threonine-protein kinase [K04456; EC 2.7.11.1]
* MAP3K14 (122206805): mitogen-activated protein kinase kinase kinase 14 [K04466; EC 2.7.11.25]
* CHUK (122202685): inhibitor of nuclear factor kappa-B kinase subunit alpha [K04467; EC 2.7.11.10]
* RHOA (122214341): Ras homolog gene family, member A [K04513]
* IFNG (122223669): interferon gamma [K04687]
* NFKBIA (122222464): NF-kappa-B inhibitor alpha [K04734]
* RELA (122199286): transcription factor p65 [K04735]
* CSF2 (122200288): granulocyte-macrophage colony-stimulating factor [K05427]
* IL5 (122200306): interleukin 5 [K05428]
* IL2 (122217892): interleukin 2 [K05429]
* IL4 (122229968): interleukin 4 [K05430]
* IL10 (122212083): interleukin 10 [K05443]
* PTPN6 (122224185): tyrosine-protein phosphatase non-receptor type 6 [K05697; EC 3.1.3.48]
* FYN (122220286): tyrosine-protein kinase Fyn [K05703; EC 2.7.10.2]
* VAV2 (122204463): guanine nucleotide exchange factor VAV [K05730]
* VAV1 (122213854): guanine nucleotide exchange factor VAV [K05730]
* VAV3 (122228240): guanine nucleotide exchange factor VAV [K05730]
* PAK6 (122222197): p21-activated kinase 6 [K05735; EC 2.7.11.1]
* PAK5 (122214960): p21-activated kinase 5 [K05736; EC 2.7.11.1]
* LCK (122227282): lymphocyte cell-specific protein tyrosine kinase [K05856; EC 2.7.10.2]
* PPP3R2 (122204793): serine/threonine-protein phosphatase 2B regulatory subunit [K06268]
* PPP3R1 (122216141): serine/threonine-protein phosphatase 2B regulatory subunit [K06268]
* PDPK1 (122209807): 3-phosphoinositide dependent protein kinase-1 [K06276; EC 2.7.11.1]
* CD3D (122199658): T-cell surface glycoprotein CD3 delta chain [K06450]
* CD3E (122200624): T-cell surface glycoprotein CD3 epsilon chain [K06451]
* CD3G (122200897): T-cell surface glycoprotein CD3 gamma chain [K06452]
* CD247 (122211411): CD3Z antigen, zeta polypeptide [K06453]
* CD4 (122224173): T-cell surface glycoprotein CD4 [K06454]
* CD8A (122216297): T-cell surface glycoprotein CD8 alpha chain [K06458]
* CD8B (122216299): T-cell surface glycoprotein CD8 beta chain [K06459]
* CD28 (122226523): CD28 antigen [K06470]
* PTPRC (122211769): receptor-type tyrosine-protein phosphatase C [K06478; EC 3.1.3.48]
* CTLA4 (122226524): cytotoxic T-lymphocyte-associated protein 4 [K06538]
* ICOS (122226525): inducible T-cell co-stimulator [K06713]
* PDCD1 (122228496): programmed cell death protein 1 [K06744]
* IKBKB (122217580): inhibitor of nuclear factor kappa-B kinase subunit beta [K07209; EC 2.7.11.10]
* PTPN11 (122204265): tyrosine-protein phosphatase non-receptor type 11 [K07293; EC 3.1.3.48]
* 122228097: tyrosine-protein phosphatase non-receptor type 11 [K07293; EC 3.1.3.48]
* 122215969: tyrosine-protein kinase ZAP-70 [K07360; EC 2.7.10.2]
* LCP2 (122224744): lymphocyte cytosolic protein 2 [K07361]
* LAT (122209698): linker for activation of T cells family member 1 [K07362]
* ITK (122225502): IL2-inducible T-cell kinase [K07363; EC 2.7.10.2]
* TEC (122218253): tyrosine-protein kinase Tec [K07364; EC 2.7.10.2]
* NCK1 (122198790): NCK adaptor protein 1 [K07365]
* GRAP2 (122225153): GRB2-related adaptor protein 2 [K07366]
* CARD11 (122210345): caspase recruitment domain-containing protein 11 [K07367]
* BCL10 (122227758): B-cell CLL/lymphoma 10 [K07368]
* MALT1 (122204182): mucosa-associated lymphoid tissue lymphoma translocation protein 1 [K07369; EC 3.4.22.-]
* KRAS (122224356): GTPase KRas [K07827]
* NRAS (122228482): GTPase NRas [K07828]
* PPP2R3B (122212639): serine/threonine-protein phosphatase 2A regulatory subunit B'' [K11583]
* PPP2R3C (122222459): serine/threonine-protein phosphatase 2A regulatory subunit B'' [K11583]
* PPP2R3A (122230019): serine/threonine-protein phosphatase 2A regulatory subunit B'' [K11583]
* PPP2R5B (122200325): serine/threonine-protein phosphatase 2A regulatory subunit B' [K11584]
* PPP2R5A (122212285): serine/threonine-protein phosphatase 2A regulatory subunit B' [K11584]
* PPP2R5D (122219928): serine/threonine-protein phosphatase 2A regulatory subunit B' [K11584]
* PPP2R5E (122222804): serine/threonine-protein phosphatase 2A regulatory subunit B' [K11584]
* PPP2R5C (122223138): serine/threonine-protein phosphatase 2A regulatory subunit B' [K11584]
* DLG1 (122230113): disks large protein 1 [K12076]
* NFATC2 (122215406): nuclear factor of activated T-cells, cytoplasmic 2 [K17332]
* NFATC3 (122208453): nuclear factor of activated T-cells, cytoplasmic 3 [K17333]
* PRKCQ (122223836): novel protein kinase C theta type [K18052; EC 2.7.11.13]
* CBLB (122230051): E3 ubiquitin-protein ligase CBL-B [K22517; EC 2.3.2.27]
